Protein biosynthesis > ribosome biogenesis > large ribosomal subunit (LSU) > LSU processome > pre-60S ribosomal subunit nuclear assembly > assembly factor (NOP16)
Vanilla planifolia, MapMan bin assignment (PLAZA 5.0)

Identifier: 17.1.2.2.1.6
Parent bin: Protein biosynthesis > ribosome biogenesis > large ribosomal subunit (LSU) > LSU processome > pre-60S ribosomal subunit nuclear assembly

Genes assigned to this bin (1):
- HPP92_013720
